# Vesicle trafficking > post-Golgi trafficking > target membrane fusion > regulation

Organism: Brachypodium distachyon
Source: MapMan bin assignment (PLAZA 5.0)

Vesicle trafficking > post-Golgi trafficking > target membrane fusion > regulation > regulatory protein (VPS45) (1):
- LOC100824201 (vacuolar protein sorting-associated protein 45 homolog)

Vesicle trafficking > post-Golgi trafficking > target membrane fusion > regulation > tethering factor (TNO1) (1):
LOC100834125

Vesicle trafficking > post-Golgi trafficking > target membrane fusion > regulation > regulatory protein (TMS) (2):
LOC100825373, LOC100837017

Vesicle trafficking > post-Golgi trafficking > target membrane fusion > regulation > regulatory ATPase (NSF/SEC18) (1):
LOC100826539

Vesicle trafficking > post-Golgi trafficking > target membrane fusion > regulation > regulatory protein (alpha-SNAP/SEC17) (1):
- LOC100843580 (alpha-soluble NSF attachment protein)

Identifier: 22.3.5.2
Parent bin: Vesicle trafficking > post-Golgi trafficking > target membrane fusion
Child terms with annotated genes: Vesicle trafficking > post-Golgi trafficking > target membrane fusion > regulation > regulatory protein (VPS45) (1); Vesicle trafficking > post-Golgi trafficking > target membrane fusion > regulation > tethering factor (TNO1) (1); Vesicle trafficking > post-Golgi trafficking > target membrane fusion > regulation > regulatory protein (TMS) (2); Vesicle trafficking > post-Golgi trafficking > target membrane fusion > regulation > regulatory ATPase (NSF/SEC18) (1); Vesicle trafficking > post-Golgi trafficking > target membrane fusion > regulation > regulatory protein (alpha-SNAP/SEC17) (1)
